Complex: Predicted complex OR6C4-ST6GALNAC4
Organism: Homo sapiens
Complex Portal accession: CPX-19839

Components:
- OR6C4 (Olfactory receptor 6C4, UniProt Q8NGE1)
- ST6GALNAC4 (Alpha-N-acetyl-neuraminyl-2,3-beta-galactosyl-1,3-N-acetyl-galactosaminide alpha-2,6-sialyltransferase, UniProt Q9H4F1)

hu.MAP: huMAP3_02394.1
Evidence: machine learning method evidence used in automatic assertion (ECO:0008004)